Fe-Mo cofactor biosynthesis in Novipirellula aureliae

Class: Cofactor biosynthesis. Proteins placed by automatic annotation (unreviewed entries).

Other members. Genes: nifD_2 (Q31b_03180, A0A5C6EB45), nifB (Q31b_03200, A0A5C6ED56)
